S-adenosyl-L-methionine biosynthesis in Paenibacillus oryzisoli

Class: Amino-acid biosynthesis. Proteins placed by automatic annotation (unreviewed entries).

Sub-pathway: S-adenosyl-L-methionine from L-methionine
Step 1 of 1: methionine adenosyltransferase (EC 2.5.1.6). Genes: metK (A8708_34140, A0A198A041)
  L-methionine + ATP + H2O = S-adenosyl-L-methionine + phosphate + diphosphate [RHEA:21080]
